Organism: Caballeronia terrestris. Proteins placed by automatic annotation (unreviewed entries).

Sub-pathway: L-threonine from L-aspartate
Step 1 of 5: aspartate kinase (EC 2.7.2.4). Genes: AWB67_03232 (A0A158J3K5)
  L-aspartate + ATP = 4-phospho-L-aspartate + ADP [RHEA:23776]
Step 2 of 5: aspartate-semialdehyde dehydrogenase (EC 1.2.1.11). Genes: asd (AWB67_06648, A0A158KT55)
  L-aspartate 4-semialdehyde + phosphate + NADP(+) = 4-phospho-L-aspartate + NADPH + H(+) [RHEA:24284]
Step 4 of 5: homoserine kinase (EC 2.7.1.39). Genes: thrB (AWB67_03461, A0A158J8E4)
  L-homoserine + ATP = O-phospho-L-homoserine + ADP + H(+) [RHEA:13985]
Step 5 of 5: threonine synthase (EC 4.2.3.1). Genes: AWB67_03524 (A0A158JAE5)
  O-phospho-L-homoserine + H2O = L-threonine + phosphate [RHEA:10840]

Not placed at a step:
Other members. Genes: AWB67_03523 (A0A158J8N0)

Pathway: L-threonine biosynthesis (amino-acid biosynthesis) in Caballeronia terrestris.
